# Amino acid metabolism > biosynthesis > pyruvate family > pyruvate-derived amino acids

Organism: Triticum dicoccoides
Source: MapMan bin assignment (PLAZA 5.0)

Amino acid metabolism > biosynthesis > pyruvate family > pyruvate-derived amino acids > acetolactate synthase complex (7):
TRIDC6AG033810, TRIDC4AG036360, TRIDC6AG043980, TRIDC6BG051840, TRIDC4BG013400, TRIDC6BG040330, TRIDC6BG050120

Amino acid metabolism > biosynthesis > pyruvate family > pyruvate-derived amino acids > ketol-acid reductoisomerase (2):
LOC119349654, LOC119293025

Amino acid metabolism > biosynthesis > pyruvate family > pyruvate-derived amino acids > dihydroxy-acid dehydratase (2):
TRIDC7AG037140 TRIDC7BG029240

Amino acid metabolism > biosynthesis > pyruvate family > pyruvate-derived amino acids > valine/leucine/isoleucine aminotransferase (8):
- LOC119274910 (branched-chain amino acid aminotransferase 2, chloroplastic-like)
- LOC119285012 (branched-chain-amino-acid aminotransferase 2, chloroplastic-like)
- LOC119292152 (branched-chain amino acid aminotransferase 2, chloroplastic-like)
- LOC119304243 (branched-chain amino acid aminotransferase 2, chloroplastic-like)
- LOC119356096 (branched-chain amino acid aminotransferase 2, chloroplastic-like)
- TRIDC1BG036900
- TRIDC2BG061950
- TRIDC4BG041580

Amino acid metabolism > biosynthesis > pyruvate family > pyruvate-derived amino acids > leucine (12):
LOC119322119, TRIDC5AG022230, TRIDC2BG023590, LOC119308325, LOC119314760, TRIDC1BG004300, TRIDC6AG037630, LOC119366516, TRIDC3BG000830, LOC119357226, TRIDC6BG044510, LOC119270852

Identifier: 4.1.3.2
Parent bin: Amino acid metabolism > biosynthesis > pyruvate family
Child terms with annotated genes: Amino acid metabolism > biosynthesis > pyruvate family > pyruvate-derived amino acids > acetolactate synthase complex (7); Amino acid metabolism > biosynthesis > pyruvate family > pyruvate-derived amino acids > ketol-acid reductoisomerase (2); Amino acid metabolism > biosynthesis > pyruvate family > pyruvate-derived amino acids > dihydroxy-acid dehydratase (2); Amino acid metabolism > biosynthesis > pyruvate family > pyruvate-derived amino acids > valine/leucine/isoleucine aminotransferase (8); Amino acid metabolism > biosynthesis > pyruvate family > pyruvate-derived amino acids > leucine (12)
